Purine nucleoside salvage in Regulus satrapa

Class: Purine metabolism. Proteins placed by automatic annotation (unreviewed entries).

Member: purine-nucleoside phosphorylase (EC 2.4.2.1). Genes: Pnp (REGSAT_R09342, A0A7K4XC79)
  inosine + phosphate = alpha-D-ribose 1-phosphate + hypoxanthine [RHEA:27646]
  guanosine + phosphate = alpha-D-ribose 1-phosphate + guanine [RHEA:13233]
  2'-deoxyguanosine + phosphate = 2-deoxy-alpha-D-ribose 1-phosphate + guanine [RHEA:27738]
  2'-deoxyinosine + phosphate = 2-deoxy-alpha-D-ribose 1-phosphate + hypoxanthine [RHEA:27750]
